Pyridoxal 5'-phosphate salvage in Pedobacter changchengzhani

Class: Cofactor metabolism. Proteins placed by automatic annotation (unreviewed entries).

Sub-pathway: pyridoxal 5'-phosphate from pyridoxine 5'-phosphate
Step 1 of 1: pyridoxal 5'-phosphate synthase (EC 1.4.3.5). Genes: pdxH (EZJ43_10800, A0A4R5MJL1)
  pyridoxine 5'-phosphate + O2 = pyridoxal 5'-phosphate + H2O2 [RHEA:15149]
  pyridoxamine 5'-phosphate + O2 + H2O = pyridoxal 5'-phosphate + H2O2 + NH4(+) [RHEA:15817]
